Ligand: K4B8D7
Organism: Solanum lycopersicum

Receptors in cell-cell communication lists:
1. K4BM09: listed by PlantPhoneDB; from orthologs
2. K4BSE6: listed by PlantPhoneDB; from orthologs
3. K4BSE8: listed by PlantPhoneDB; from orthologs
4. K4BSF3: listed by PlantPhoneDB; from orthologs
5. K4BSF5: listed by PlantPhoneDB; from orthologs
6. K4BSF6: listed by PlantPhoneDB; from orthologs
7. K4BSF8: listed by PlantPhoneDB; from orthologs
8. K4BSF9: listed by PlantPhoneDB; from orthologs
9. K4BSG0: listed by PlantPhoneDB; from orthologs
10. K4D0V5: listed by PlantPhoneDB; from orthologs
11. K4D0V7: listed by PlantPhoneDB; from orthologs
12. K4D0V9: listed by PlantPhoneDB; from orthologs
13. K4D0W1: listed by PlantPhoneDB; from orthologs
14. K4D5W8: listed by PlantPhoneDB; from orthologs
15. K4D5W9: listed by PlantPhoneDB; from orthologs
16. K4D5X1: listed by PlantPhoneDB; from orthologs
17. K4D5X2: listed by PlantPhoneDB; from orthologs
18. K4D5X4: listed by PlantPhoneDB; from orthologs
19. K4D5X6: listed by PlantPhoneDB; from orthologs
20. K4D5X8: listed by PlantPhoneDB; from orthologs